Hopanoid biosynthesis in Cupriavidus nantongensis

Class: Secondary metabolite biosynthesis. Proteins placed by automatic annotation (unreviewed entries).

Other members. Genes: A2G96_29215 (A0A142JUR8)
